Urate degradation in Geodermatophilus obscurus

Class: Purine metabolism. Proteins placed by automatic annotation (unreviewed entries).

Sub-pathway: (S)-allantoin from urate
Step 1 of 3: factor independent urate hydroxylase (EC 1.7.3.3). Genes: SAMN05660359_04355 (A0A1I5I6V2)
  urate + O2 + H2O = 5-hydroxyisourate + H2O2 [RHEA:21368]
